Transport, Inner Membrane in Nitrococcus mobilis Nb 231
Subsystem of EMBL GEMs Nitrococcus mobilis Nb 231, a genome-scale metabolic model of Nitrococcus mobilis Nb 231. It holds 75 reactions and 10 genes.
The model file names no subsystems; reactions are grouped by the subsystem or pathway that their identifiers have in BiGG, VMH, KEGG or MetaCyc, so a group may be only a fragment of its pathway.

1. 2-Acyl-sn-glycero-3-phosphoglycerol (n-C12:0) transporter via facilitated diffusion (periplasm)
   2-Acyl-sn-glycero-3-phosphoglycerol (n-C12:0) [periplasm] → 2-Acyl-sn-glycero-3-phosphoglycerol (n-C12:0) [cytosol]

2. 2-Acyl-sn-glycero-3-phosphoglycerol (n-C14:1) transporter via facilitated diffusion (periplasm)
   2-Acyl-sn-glycero-3-phosphoglycerol (n-C14:1) [periplasm] → 2-Acyl-sn-glycero-3-phosphoglycerol (n-C14:1) [cytosol]

3. 3-hydroxypropionate transport via proton symport (periplasm)
   3-Hydroxypropanoate [cytosol] + H+ [cytosol] → 3-Hydroxypropanoate [periplasm] + H+ [periplasm]

4. 4-hydroxybenzoaldehyde transport in via proton symport  (periplasm)
   H+ [periplasm] + 4-Hydroxybenzaldehyde [periplasm] → H+ [cytosol] + 4-Hydroxybenzaldehyde [cytosol]

5. Na+/Acetate symport (periplasm)
   Acetate [periplasm] + Sodium [periplasm] ⇌ Acetate [cytosol] + Sodium [cytosol]

6. D-alanyl-D-alanine (DalaDala) transport via ABC system (periplasm)
   ATP [cytosol] + H2O [cytosol] + D-Alanyl-D-alanine [periplasm] → ADP [cytosol] + D-Alanyl-D-alanine [cytosol] + H+ [cytosol] + Phosphate [cytosol]

7. Arginine/agmatine antiport (periplasm)
   Agmatine [cytosol] + L-Arginine [periplasm] ⇌ L-Arginine [cytosol] + Agmatine [periplasm]

8. L-aspartate transport in via proton symport (periplasm)
   L-Aspartate [periplasm] + H+ [periplasm] → L-Aspartate [cytosol] + H+ [cytosol]
   Genes: WP_005001170.1

9. Benzaldehyde transport in via proton symport (periplasm)
   H+ [periplasm] + Benzaldehyde [periplasm] → H+ [cytosol] + Benzaldehyde [cytosol]

10. Calcium transport via ABC system (periplasm), EC 3.6.3.8
   ATP [cytosol] + H2O [cytosol] + Calcium [periplasm] → ADP [cytosol] + Calcium [cytosol] + H+ [cytosol] + Phosphate [cytosol]
   Genes: WP_004999614.1

11. Choline transport via proton symport (periplasm)
   Choline [periplasm] + H+ [periplasm] → Choline [cytosol] + H+ [cytosol]
   Genes: WP_004998620.1

12. CO2 transporter via diffusion (periplasm)
   CO2 [periplasm] ⇌ CO2 [cytosol]
   Genes: none (spontaneous)

13. P-cresol transport out via proton antiport (periplasm)
   P-Cresol [cytosol] + H+ [periplasm] → H+ [cytosol] + P-Cresol [periplasm]

14. L-carnitine outward transport (H+ antiport)
   L-Carnitine [periplasm] + H+ [periplasm] ⇌ L-Carnitine [cytosol] + H+ [cytosol]
   Genes: WP_050756138.1

15. Crotonobetaine transport via ABC system (periplasm)
   ATP [cytosol] + H2O [cytosol] + Crotonobetaine [periplasm] → ADP [cytosol] + Crotonobetaine [cytosol] + H+ [cytosol] + Phosphate [cytosol]

16. Cronobetaine outward transport (H+ antiport)
   Crotonobetaine [periplasm] + H+ [periplasm] ⇌ Crotonobetaine [cytosol] + H+ [cytosol]
   Genes: WP_050756138.1

17. Ethanol reversible transport via diffusion (periplasm)
   Ethanol [periplasm] ⇌ Ethanol [cytosol]
   Genes: none (spontaneous)

18. Fatty-acid--CoA ligase (isobutanoate transport via vectoral Co-A coupling)
   ATP [cytosol] + Coenzyme A [cytosol] + H+ [periplasm] + Isobutyrate [periplasm] → AMP [cytosol] + H+ [cytosol] + Diphosphate [cytosol] + Isobutyryl-CoA [cytosol]

19. Iron (II) transport via ABC system (GTP) (periplasm)
   GTP [cytosol] + H2O [cytosol] + Fe2+ [periplasm] → Fe2+ [cytosol] + GDP [cytosol] + H+ [cytosol] + Phosphate [cytosol]
   Genes: WP_005005104.1

20. Iron (III) transport via ABC system (GTP) (periplasm)
   GTP [cytosol] + H2O [cytosol] + Fe3+ [periplasm] → Fe3+ [cytosol] + GDP [cytosol] + H+ [cytosol] + Phosphate [cytosol]
   Genes: WP_005005104.1

21. Enterochelin transport (secretion)
   Enterochelin [cytosol] + H+ [periplasm] → H+ [cytosol] + Enterochelin [periplasm]

22. Sn-glycerol-3-phosphoethanolamine transport via ABC system (periplasm)
   ATP [cytosol] + H2O [cytosol] + Sn-Glycero-3-phosphoethanolamine [periplasm] → ADP [cytosol] + Sn-Glycero-3-phosphoethanolamine [cytosol] + H+ [cytosol] + Phosphate [cytosol]

23. Sn-glycerol-3-phosphoglycerol transport via ABC system (periplasm)
   ATP [cytosol] + H2O [cytosol] + Glycerophosphoglycerol [periplasm] → ADP [cytosol] + Glycerophosphoglycerol [cytosol] + H+ [cytosol] + Phosphate [cytosol]

24. D-galacturonate transport via proton symport, reversible (periplasm)
   D-Galacturonate [periplasm] + H+ [periplasm] ⇌ D-Galacturonate [cytosol] + H+ [cytosol]
   Genes: WP_004999396.1

25. D-glucuronate transport via proton symport, reversible (periplasm)
   D-Glucuronate [periplasm] + H+ [periplasm] ⇌ D-Glucuronate [cytosol] + H+ [cytosol]
   Genes: WP_004999396.1

26. L-glutamate transport via proton symport, reversible (periplasm)
   L-Glutamate [periplasm] + H+ [periplasm] ⇌ L-Glutamate [cytosol] + H+ [cytosol]
   Genes: WP_005001170.1

27. Glycine betaine transport via proton symport (periplasm)
   Glycine betaine [periplasm] + H+ [periplasm] → Glycine betaine [cytosol] + H+ [cytosol]
   Genes: WP_050756138.1

28. Glycerol-3-phosphate : phosphate antiporter (periplasm)
   Phosphate [cytosol] + Glycerol 3-phosphate [periplasm] → Glycerol 3-phosphate [cytosol] + Phosphate [periplasm]

29. Glycerol transport via channel (periplasm)
   Glycerol [cytosol] ⇌ Glycerol [periplasm]
   Genes: none (spontaneous)

30. H2O transport via diffusion (periplasm)
   H2O [periplasm] ⇌ H2O [cytosol]
   Genes: none (spontaneous)

31. H2s transport (periplasm)
   Hydrogen sulfide [cytosol] → Hydrogen sulfide [periplasm]
   Genes: none (spontaneous)

32. Hexanoate transport via proton symport, reversible (periplasm)
   H+ [periplasm] + Hexanoate (n-C6:0) [periplasm] ⇌ H+ [cytosol] + Hexanoate (n-C6:0) [cytosol]

33. Hypoxanthine transport (periplasm)
   Hypoxanthine [periplasm] ⇌ Hypoxanthine [cytosol]

34. L-isoleucine reversible transport via proton symport (periplasm)
   H+ [periplasm] + L-Isoleucine [periplasm] ⇌ H+ [cytosol] + L-Isoleucine [cytosol]

35. KDO(2)-lipid IV A transport via ABC system (periplasm)
   ATP [cytosol] + H2O [cytosol] + KDO(2)-lipid IV(A) [cytosol] → ADP [cytosol] + H+ [cytosol] + Phosphate [cytosol] + KDO(2)-lipid IV(A) [periplasm]
   Genes: WP_005001039.1 or WP_005004992.1

36. L-alanyl-L-glutamate transport in via proton symport (periplasm)
   L-alanine-L-glutamate [periplasm] + H+ [periplasm] → L-alanine-L-glutamate [cytosol] + H+ [cytosol]

37. Methanol reversible transport via diffusion (periplasm)
   Methanol [periplasm] ⇌ Methanol [cytosol]
   Genes: none (spontaneous)

38. Nitrate transport in via proton symport (periplasm)
   H+ [periplasm] + Nitrate [periplasm] → H+ [cytosol] + Nitrate [cytosol]
   Genes: WP_005000697.1

39. Oxalate:Formate antiporter (periplasm)
   Formate [cytosol] + Oxalate [periplasm] ⇌ Oxalate [cytosol] + Formate [periplasm]

40. Phosphatidate transport via ABC system (n-C12:0, periplasm)
   ATP [cytosol] + H2O [cytosol] + 1,2-didodecanoyl-sn-glycerol 3-phosphate [cytosol] → ADP [cytosol] + H+ [cytosol] + Phosphate [cytosol] + 1,2-didodecanoyl-sn-glycerol 3-phosphate [periplasm]
   Genes: WP_005001039.1 or WP_005004992.1

41. Phosphatidate transport via ABC system (n-C14:0, periplasm)
   ATP [cytosol] + H2O [cytosol] + 1,2-ditetradecanoyl-sn-glycerol 3-phosphate [cytosol] → ADP [cytosol] + H+ [cytosol] + Phosphate [cytosol] + 1,2-ditetradecanoyl-sn-glycerol 3-phosphate [periplasm]
   Genes: WP_005001039.1 or WP_005004992.1

42. Phosphatidate transport via ABC system (n-C14:1, periplasm)
   ATP [cytosol] + H2O [cytosol] + 1,2-ditetradec-7-enoyl-sn-glycerol 3-phosphate [cytosol] → ADP [cytosol] + H+ [cytosol] + Phosphate [cytosol] + 1,2-ditetradec-7-enoyl-sn-glycerol 3-phosphate [periplasm]
   Genes: WP_005001039.1 or WP_005004992.1

43. Phosphatidate transport via ABC system (n-C16:0, periplasm)
   ATP [cytosol] + H2O [cytosol] + 1,2-dihexadecanoyl-sn-glycerol 3-phosphate [cytosol] → ADP [cytosol] + H+ [cytosol] + Phosphate [cytosol] + 1,2-dihexadecanoyl-sn-glycerol 3-phosphate [periplasm]
   Genes: WP_005001039.1 or WP_005004992.1

44. Phosphatidate transport via ABC system (n-C16:1, periplasm)
   ATP [cytosol] + H2O [cytosol] + 1,2-dihexadec-9-enoyl-sn-glycerol 3-phosphate [cytosol] → ADP [cytosol] + H+ [cytosol] + Phosphate [cytosol] + 1,2-dihexadec-9-enoyl-sn-glycerol 3-phosphate [periplasm]
   Genes: WP_005001039.1 or WP_005004992.1

45. Phosphatidate transport via ABC system (n-C18:0, periplasm)
   ATP [cytosol] + H2O [cytosol] + 1,2-dioctadecanoyl-sn-glycerol 3-phosphate [cytosol] → ADP [cytosol] + H+ [cytosol] + Phosphate [cytosol] + 1,2-dioctadecanoyl-sn-glycerol 3-phosphate [periplasm]
   Genes: WP_005001039.1 or WP_005004992.1

46. Phosphatidate transport via ABC system (n-C18:1, periplasm)
   ATP [cytosol] + H2O [cytosol] + 1,2-dioctadec-11-enoyl-sn-glycerol 3-phosphate [cytosol] → ADP [cytosol] + H+ [cytosol] + Phosphate [cytosol] + 1,2-dioctadec-11-enoyl-sn-glycerol 3-phosphate [periplasm]
   Genes: WP_005001039.1 or WP_005004992.1

47. Phosphatidylethanolamine transport via ABC system (n-C12:0, periplasm)
   ATP [cytosol] + H2O [cytosol] + Phosphatidylethanolamine (didodecanoyl, n-C12:0) [cytosol] → ADP [cytosol] + H+ [cytosol] + Phosphate [cytosol] + Phosphatidylethanolamine (didodecanoyl, n-C12:0) [periplasm]
   Genes: WP_005001039.1 or WP_005004992.1

48. Phosphatidylethanolamine transport via ABC system (n-C14:0, periplasm)
   ATP [cytosol] + H2O [cytosol] + Phosphatidylethanolamine (ditetradecanoyl, n-C14:0) [cytosol] → ADP [cytosol] + H+ [cytosol] + Phosphate [cytosol] + Phosphatidylethanolamine (ditetradecanoyl, n-C14:0) [periplasm]
   Genes: WP_005001039.1 or WP_005004992.1

49. Phosphatidylethanolamine transport via ABC system (n-C14:1, periplasm)
   ATP [cytosol] + H2O [cytosol] + Phosphatidylethanolamine (ditetradec-7-enoyl, n-C14:1) [cytosol] → ADP [cytosol] + H+ [cytosol] + Phosphate [cytosol] + Phosphatidylethanolamine (ditetradec-7-enoyl, n-C14:1) [periplasm]
   Genes: WP_005001039.1 or WP_005004992.1

50. Phosphatidylethanolamine transport via ABC system (n-C16:0, periplasm)
   ATP [cytosol] + H2O [cytosol] + Phosphatidylethanolamine (dihexadecanoyl, n-C16:0) [cytosol] → ADP [cytosol] + H+ [cytosol] + Phosphate [cytosol] + Phosphatidylethanolamine (dihexadecanoyl, n-C16:0) [periplasm]
   Genes: WP_005001039.1 or WP_005004992.1

51. Phosphatidylethanolamine transport via ABC system (n-C16:1, periplasm)
   ATP [cytosol] + H2O [cytosol] + Phosphatidylethanolamine (dihexadec-9enoyl, n-C16:1) [cytosol] → ADP [cytosol] + H+ [cytosol] + Phosphate [cytosol] + Phosphatidylethanolamine (dihexadec-9enoyl, n-C16:1) [periplasm]
   Genes: WP_005001039.1 or WP_005004992.1

52. Phosphatidylethanolamine transport via ABC system (n-C18:0, periplasm)
   ATP [cytosol] + H2O [cytosol] + Phosphatidylethanolamine (dioctadecanoyl, n-C18:0) [cytosol] → ADP [cytosol] + H+ [cytosol] + Phosphate [cytosol] + Phosphatidylethanolamine (dioctadecanoyl, n-C18:0) [periplasm]
   Genes: WP_005001039.1 or WP_005004992.1

53. Phosphatidylethanolamine transport via ABC system (n-C18:1, periplasm)
   ATP [cytosol] + H2O [cytosol] + Phosphatidylethanolamine (dioctadec-11-enoyl, n-C18:1) [cytosol] → ADP [cytosol] + H+ [cytosol] + Phosphate [cytosol] + Phosphatidylethanolamine (dioctadec-11-enoyl, n-C18:1) [periplasm]
   Genes: WP_005001039.1 or WP_005004992.1

54. Phosphatidylglycerol transport via ABC system (n-C12:0, periplasm)
   ATP [cytosol] + H2O [cytosol] + Phosphatidylglycerol (didodecanoyl, n-C12:0) [cytosol] → ADP [cytosol] + H+ [cytosol] + Phosphate [cytosol] + Phosphatidylglycerol (didodecanoyl, n-C12:0) [periplasm]
   Genes: WP_005001039.1 or WP_005004992.1

55. Phosphatidylglycerol transport via ABC system (n-C14:0, periplasm)
   ATP [cytosol] + H2O [cytosol] + Phosphatidylglycerol (ditetradecanoyl, n-C14:0) [cytosol] → ADP [cytosol] + H+ [cytosol] + Phosphate [cytosol] + Phosphatidylglycerol (ditetradecanoyl, n-C14:0) [periplasm]
   Genes: WP_005001039.1 or WP_005004992.1

56. Phosphatidylglycerol transport via ABC system (n-C14:1, periplasm)
   ATP [cytosol] + H2O [cytosol] + Phosphatidylglycerol (ditetradec-7-enoyl, n-C14:1) [cytosol] → ADP [cytosol] + H+ [cytosol] + Phosphate [cytosol] + Phosphatidylglycerol (ditetradec-7-enoyl, n-C14:1) [periplasm]
   Genes: WP_005001039.1 or WP_005004992.1

57. Phosphatidylglycerol transport via ABC system (n-C16:0, periplasm)
   ATP [cytosol] + H2O [cytosol] + Phosphatidylglycerol (dihexadecanoyl, n-C16:0) [cytosol] → ADP [cytosol] + H+ [cytosol] + Phosphate [cytosol] + Phosphatidylglycerol (dihexadecanoyl, n-C16:0) [periplasm]
   Genes: WP_005001039.1 or WP_005004992.1

58. Phosphatidylglycerol transport via ABC system (n-C16:1, periplasm)
   ATP [cytosol] + H2O [cytosol] + Phosphatidylglycerol (dihexadec-9-enoyl, n-C16:1) [cytosol] → ADP [cytosol] + H+ [cytosol] + Phosphate [cytosol] + Phosphatidylglycerol (dihexadec-9-enoyl, n-C16:1) [periplasm]
   Genes: WP_005001039.1 or WP_005004992.1

59. Phosphatidylglycerol transport via ABC system (n-C18:0, periplasm)
   ATP [cytosol] + H2O [cytosol] + Phosphatidylglycerol (dioctadecanoyl, n-C18:0) [cytosol] → ADP [cytosol] + H+ [cytosol] + Phosphate [cytosol] + Phosphatidylglycerol (dioctadecanoyl, n-C18:0) [periplasm]
   Genes: WP_005001039.1 or WP_005004992.1

60. Phosphatidylglycerol transport via ABC system (n-C18:1, periplasm)
   ATP [cytosol] + H2O [cytosol] + Phosphatidylglycerol (dioctadec-11-enoyl, n-C18:1) [cytosol] → ADP [cytosol] + H+ [cytosol] + Phosphate [cytosol] + Phosphatidylglycerol (dioctadec-11-enoyl, n-C18:1) [periplasm]
   Genes: WP_005001039.1 or WP_005004992.1

61. Phosphatidylglycerophosphate transport via ABC system (n-C12:0, periplasm)
   ATP [cytosol] + H2O [cytosol] + Phosphatidylglycerophosphate (didodecanoyl, n-C12:0) [cytosol] → ADP [cytosol] + H+ [cytosol] + Phosphate [cytosol] + Phosphatidylglycerophosphate (didodecanoyl, n-C12:0) [periplasm]
   Genes: WP_005001039.1 or WP_005004992.1

62. Phosphatidylglycerophosphate transport via ABC system (n-C14:0, periplasm)
   ATP [cytosol] + H2O [cytosol] + Phosphatidylglycerophosphate (ditetradecanoyl, n-C14:0) [cytosol] → ADP [cytosol] + H+ [cytosol] + Phosphate [cytosol] + Phosphatidylglycerophosphate (ditetradecanoyl, n-C14:0) [periplasm]
   Genes: WP_005001039.1 or WP_005004992.1

63. Phosphatidylglycerophosphate transport via ABC system (n-C14:1, periplasm)
   ATP [cytosol] + H2O [cytosol] + Phosphatidylglycerophosphate (ditetradec-7-enoyl, n-C14:1) [cytosol] → ADP [cytosol] + H+ [cytosol] + Phosphate [cytosol] + Phosphatidylglycerophosphate (ditetradec-7-enoyl, n-C14:1) [periplasm]
   Genes: WP_005001039.1 or WP_005004992.1

64. Phosphatidylglycerophosphate transport via ABC system (n-C16:0, periplasm)
   ATP [cytosol] + H2O [cytosol] + Phosphatidylglycerophosphate (dihexadecanoyl, n-C16:0) [cytosol] → ADP [cytosol] + H+ [cytosol] + Phosphate [cytosol] + Phosphatidylglycerophosphate (dihexadecanoyl, n-C16:0) [periplasm]
   Genes: WP_005001039.1 or WP_005004992.1

65. Phosphatidylglycerophosphate transport via ABC system (n-C16:1, periplasm)
   ATP [cytosol] + H2O [cytosol] + Phosphatidylglycerophosphate (dihexadec-9-enoyl, n-C16:1) [cytosol] → ADP [cytosol] + H+ [cytosol] + Phosphate [cytosol] + Phosphatidylglycerophosphate (dihexadec-9-enoyl, n-C16:1) [periplasm]
   Genes: WP_005001039.1 or WP_005004992.1

66. Phosphatidylglycerophosphate transport via ABC system (n-C18:0, periplasm)
   ATP [cytosol] + H2O [cytosol] + Phosphatidylglycerophosphate (dioctadecanoyl, n-C18:0) [cytosol] → ADP [cytosol] + H+ [cytosol] + Phosphate [cytosol] + Phosphatidylglycerophosphate (dioctadecanoyl, n-C18:0) [periplasm]
   Genes: WP_005001039.1 or WP_005004992.1

67. Phosphatidylglycerophosphate transport via ABC system (n-C18:1, periplasm)
   ATP [cytosol] + H2O [cytosol] + Phosphatidylglycerophosphate (dioctadec-11-enoyl, n-C18:1) [cytosol] → ADP [cytosol] + H+ [cytosol] + Phosphate [cytosol] + Phosphatidylglycerophosphate (dioctadec-11-enoyl, n-C18:1) [periplasm]
   Genes: WP_005001039.1 or WP_005004992.1

68. Inorganic diphosphatase (one proton translocation) (periplasm), EC 3.6.1.1
   H2O [cytosol] + Diphosphate [cytosol] → 2 Phosphate [cytosol] + H+ [periplasm]
   Genes: WP_005003500.1

69. Na+/Propionate symporter (periplasm)
   Sodium [periplasm] + Propionate (n-C3:0) [periplasm] → Sodium [cytosol] + Propionate (n-C3:0) [cytosol]

70. Propanol transport in via proton symport (periplasm)
   H+ [periplasm] + 1-Propanol [periplasm] → H+ [cytosol] + 1-Propanol [cytosol]

71. L-Prolinylglycine (Pro-Gly) transport via ABC system (periplasm)
   ATP [cytosol] + H2O [cytosol] + L-Prolinylglycine [periplasm] → ADP [cytosol] + H+ [cytosol] + Phosphate [cytosol] + L-Prolinylglycine [cytosol]

72. L-proline reversible transport via proton symport (periplasm)
   H+ [periplasm] + L-Proline [periplasm] ⇌ H+ [cytosol] + L-Proline [cytosol]
   Genes: WP_050756138.1

73. Taurine transport via ABC system (periplasm), EC 3.6.3.36
   ATP [cytosol] + H2O [cytosol] + Taurine [periplasm] → ADP [cytosol] + H+ [cytosol] + Phosphate [cytosol] + Taurine [cytosol]

74. D-carnitine outward transport (H+ antiport)
   D-Carnitine [periplasm] + H+ [periplasm] ⇌ D-Carnitine [cytosol] + H+ [cytosol]
   Genes: WP_050756138.1

75. L-carnitine/D-carnitine antiporter (periplasm)
   D-Carnitine [cytosol] + L-Carnitine [periplasm] → L-Carnitine [cytosol] + D-Carnitine [periplasm]

Genes: WP_005001170.1, WP_004999614.1, WP_004998620.1, WP_050756138.1, WP_005005104.1, WP_004999396.1, WP_005001039.1, WP_005004992.1, WP_005000697.1, WP_005003500.1